Organism: Toxoplasma gondii ME49. Proteins placed by automatic annotation (unreviewed entries).

Other members. Genes: TGME49_250880 (A0A125YIJ2)

Pathway: AMP biosynthesis via salvage pathway (purine metabolism) in Toxoplasma gondii ME49.
